A KEGG organism pathway
Organism: Bartonella machadoae (Prokaryotes > Bacteria > Alphaproteobacteria > Bartonella)
Derived from the reference map by orthology, which does not show that the pathway is active here.

[Reactions]
beta-Alanine => Pantothenate. ATP + (R)-Pantoate + beta-Alanine <=> AMP + Diphosphate + Pantothenate (R02473, EC 6.3.2.1). Catalysed by pantoate--beta-alanine ligase: panC (LNM86_02875).
3-Aminopropanal => beta-Alanine. 3-Aminopropanal + NAD+ + H2O <=> beta-Alanine + NADH + H+ (R00904, EC 1.2.1.3). Catalysed by aldehyde dehydrogenase (NAD+): LNM86_01865.
4-Aminobutyraldehyde => 4-Aminobutanoate. 4-Aminobutyraldehyde + NAD+ + H2O <=> 4-Aminobutanoate + NADH + H+ (R02549, EC 1.2.1.3). Catalysed by aldehyde dehydrogenase (NAD+): LNM86_01865.

Name of this pathway: beta-Alanine metabolism - Bartonella machadoae
KEGG pathway bmac00410
Class: Metabolism > Metabolism of other amino acids
